Organism: Ophiobolus disseminans. Proteins placed by automatic annotation (unreviewed entries).

Sub-pathway: FMN from riboflavin (ATP route)
Step 1 of 1: riboflavin kinase (EC 2.7.1.26). Genes: CC86DRAFT_370985 (A0A6A6ZX16)
  riboflavin + ATP = FMN + ADP + H(+) [RHEA:14357]

Pathway: FMN biosynthesis (cofactor biosynthesis) in Ophiobolus disseminans.
